Non-phosphorylated Entner-Doudoroff pathway in Oceanithermus profundus DSM 14977

Genome GCF_000183745.1 (Deinococcota); 4 of 11 orthologous groups present.

- Gdh, Glucose 1-dehydrogenase (COG1063; EC 1.1.1.47): OCEPR_RS01790 (WP_013456994.1, 343 aa), OCEPR_RS05005 (WP_013457623.1, 345 aa)
- GntF, Gluconate kinase (COG1070; EC 2.7.1.12): OCEPR_RS05205 (WP_013457662.1, 518 aa), OCEPR_RS10590 (WP_013458719.1, 492 aa)
- Gad, Gluconate dehydratase (COG4948; EC 4.2.1.39): OCEPR_RS00900 (WP_013456820.1, 329 aa), OCEPR_RS05575 (WP_013457734.1, 371 aa), OCEPR_RS10615 (WP_013458724.1, 356 aa)
- GckA, Glycerate 2-kinase (COG2379; EC 2.7.1.165): OCEPR_RS08915 (WP_013458388.1, 416 aa)
Not found in this genome: Gld (COG2303), Gnl (COG3386), GntK (COG3265), CutA (COG1529), CutB (COG1319), CutC (COG2080), GarK (COG1929)
